Organism: Oryza barthii
Source: ObarthiiCyc enzyme list, placed on PMN pathways by enzyme name (computationally predicted pathway/genome database)

Reaction steps:
1. gibberellin A12 + 2-oxoglutarate + dioxygen => gibberellin A15 (open lactone form) + succinate + CO2 (EC 1.14.11)
   enzyme: (gibberellin-12), 2-oxoglutarate:oxygen oxidoreductase, encoded by OBART03G26200, OBART07G04410
2. gibberellin A15 (open lactone form) + dioxygen + 2-oxoglutarate => gibberellin A24 + H2O + CO2 + succinate (EC 1.14.11)
   enzyme: (gibberellin-15), 2-oxoglutarate:oxygen oxidoreductase, encoded by OBART03G26200, OBART07G04410
3. gibberellin A24 + dioxygen + 2-oxoglutarate => H+ + gibberellin A9 + 2 CO2 + succinate (EC 1.14.11)
   enzyme: (gibberellin-24), 2-oxoglutarate:oxygen oxidoreductase, encoded by OBART04G24110, OBART03G26200, OBART07G04410, OBART01G29940, OBART02G29180
4. gibberellin A9 + 2-oxoglutarate + dioxygen => gibberellin A4 + succinate + CO2 (EC 1.14.11)
   no enzyme is linked to this step in the database
5. gibberellin A24 + 2-oxoglutarate + dioxygen => H+ + gibberellin A25 + CO2 + succinate (EC 1.14.11)
   no enzyme is linked to this step in the database
   follows step 2
6. gibberellin A25 + 2-oxoglutarate + dioxygen => gibberellin A13 + succinate + CO2 (EC 1.14.11)
   no enzyme is linked to this step in the database
7. gibberellin A24 + 2-oxoglutarate + dioxygen => gibberellin A36 + succinate + CO2 (EC 1.14.11)
   no enzyme is linked to this step in the database
   follows step 2

Genes (5): OBART03G26200, OBART07G04410, OBART04G24110, OBART01G29940, OBART02G29180

Pathway name: gibberellin biosynthesis I (non C-3, non C-13 hydroxylation)

Identifier: PWY-5070
Synonyms: gibberellin biosynthesis I (late C-3 hydroxylation); gibberellin biosynthesis I (late C-13 hydroxylation)
Pathway class: Gibberellin biosynthesis
Linked pathways: gibberellin A12 -> GA12 biosynthesis
Evidence in the reference record: experimental
References: PMID 5638147, 11986764, 15075394

Summary (from the reference record of this pathway):
General Information: At the time of this review, 136 fully characterized gibberellins (starting with GA1 [PMID 5638147]) have been identified in more than a hundred vascular plant species, seven bacteria and seven fungi [PMID 11986764]. Of these gibberellins only a few have biological activity. Many of the GAs identified early in the history of the discovery of these hormones are the ones which possess the highest biological activity. These include GA1, GA3, GA4, GA5, GA6 and GA7. GA1 is the most active GA for stem elongation in Zea mays and Pisum sativum, while GA4 is the most active GA in Cucurbitaceae and in Arabidopsis thaliana. GA3 (gibberellic acid), on the other hand, has been identified in more than 40 plants and is the major GA in the fungus Gibberella fujikuroi. GA3 is used commercially to promote seed germination, stem elongation and fruit growth. In Lolium, GA5 and GA6 have been shown to enhance flowering, whilst GA1 and GA4 enhanced stem elongation [PMID 12475622]. Gibberellins are diterpenes which, in higher plants, are synthesized in the plastids from glyceraldehyde-3-phosphate and pyruvate via the isopentenyl diphosphate (IPP). They all have either 19 or 20 carbon units grouped into either four or five ring systems (see C20 skeleton and C19 skeleton, respectively). The fifth ring is a lactone ring. GAs containing a tetracyclic ent-gibberellane structure (C20 skeleton) are called C20-GAs, whereas GAs containing a pentacyclic 20-nor-ent-gibberellane structure (C19 skeleton) are called C19-GAs. C20-GAs do not usually have biological activity but can be metabolized to active C19-GAs (note that not all C19-GAs are bioactive). Gibberellins are believed to be synthesized in young tissues of the shoot and also the developing seed. It is uncertain whether young root tissues also produce gibberellins. There is also some evidence that leaves may be the source of some biosynthesis. Active gibberellins show many physiological effects, each depending on the type of gibberellin present as well as the species of plant. Some of the physiological processes stimulated by gibberellins are: i) stimulation of stem elongation by stimulating cell division and elongation, ii) stimulation of bolting/flowering in response to long days, iii) interruption of seed dormancy in plants requiring stratification or light to induce germination, iv) stimulation of enzyme production (α-amylases) in germinating cereal grains for mobilization of seed reserves, v) induction of maleness in dioecious flowers (sex expression), vi) parthenocarpic (seedless) fruit development, and vii) delay of senescence in leaves and citrus fruits. Certain commercial chemicals which are used to stunt growth do so in part because they block the synthesis of gibberellins. Some of these chemicals are phosphon D, amo-1618, cycocel, ancymidol and paclobutrazol (more inhibitors of GA biosynthesis can be found in ). During active growth, the plant will maintain giberellin homeostasis by metabolizing most gibberellins by rapid hydroxylation to inactive conjugates. Active gibberellin A3 is degraded much slower which helps to explain the symptoms observed in the disease bakanae caused by the rice pathogen Gibberella fujikuroi. This pathogen produces large amounts of GA3 which it secretes. Inactive conjugates might be stored or translocated via the phloem and xylem before their release (activation) at the proper time and in the proper tissue. This Pathways: GA12, the first true gibberellin is synthesized in plastids (see GA12 biosynthesis). It is then further oxidized in the cytosol to a wide range of gibberellins. Depending on the sequence of hydroxylation at the 3β- and 13-positions, parallel pathways branch from GA12 to the C19-GAs, the number and prevalence of these branch pathways varying from species to species. The presence of the non 3, 13-hydroxylation branch pathway (also known as late 3, 13-hydroxylation), a pathway originating from GA12 and leading to the hydroxylated C19 GA4 has been demonstrated in many species including rice, wheat and Arabidopsis thaliana [PMID 15075394, 16160850, 2236013]. Enzymes: The reactions of this pathway are catalyzed by 2-oxoglutarate-dependent dioxygenases. The first enzyme, gibberellin 20-oxidase, catalyzes the removal of C-20, thereby forming the C19-skeleton in GA4. This enzyme performs the sequential oxidation of C-20 to the alcohol and aldehyde, followed by the removal of the C atom through formation of the 4, 10-lactone ring. The alcohol intermediate (GA15) must be in its open lactone form (free alcohol) to be catalyzed by the enzyme. It is however extracted from plants in its closed δ-lactone form (gibberellin A15 (closed lactone form)) which is no longer oxidized by GA20-oxidases. Although it is not certain whether this form occurs naturally in planta or is an artifact of the extraction procedure, it is interesting to note that spinach cell-free extracts contain an enzyme able to catalyze the conversion of the δ-lactone form to its free alcohol form. Additional oxidation reactions leading to the formation of growth-active GAs such as GA4 are performed by gibberellin 3-oxidases which, depending on the species, are varyingly regiospecific.
